Terpenoid biosynthesis in Rosellinia necatrix

Class: Secondary metabolite biosynthesis. Proteins placed by automatic annotation (unreviewed entries).

Member: 4-hydroxybenzoate polyprenyltransferase (EC 2.5.1.39). Genes: SAMD00023353_3400440 (A0A1W2TKZ0), SAMD00023353_11000240 (A0A1W2TWW3)
  an all-trans-polyprenyl diphosphate + 4-hydroxybenzoate = a 4-hydroxy-3-(all-trans-polyprenyl)benzoate + diphosphate [RHEA:44504]
